Oceanihabitans sp. IOP_32

Carbohydrate-active enzymes of this genome, by CAZy family (locus or protein name [GenBank protein]).
Taxonomy ID: 2529032
Lineage: cellular organisms; Bacteria; Pseudomonadati; FCB group; Bacteroidota/Chlorobiota group; Bacteroidota; Flavobacteriia; Flavobacteriales; Flavobacteriaceae; Oceanihabitans; unclassified Oceanihabitans
Glycoside Hydrolases (GH) in 31 proteins; GlycosylTransferases (GT) in 39 proteins; Carbohydrate Esterases (CE) in 4 proteins; Carbohydrate-Binding Modules (CBM) in 7 proteins

GH2 (3): FEZ18_00820 [QFZ53449.1]; FEZ18_04385 [QFZ54098.1]; FEZ18_00980 [QFZ55958.1]
GH3 (2): FEZ18_01095 [QFZ53500.1]; FEZ18_04360 [QFZ55990.1]
GH13 (4): FEZ18_00370 [QFZ53366.1]; FEZ18_00365 [QFZ53365.1]; FEZ18_00380 [QFZ53368.1]; FEZ18_06770 [QFZ54519.1]
GH18 (1): FEZ18_00865 [QFZ53458.1]
GH20 (3): FEZ18_00890 [QFZ53463.1]; FEZ18_02255 [QFZ53709.1]; FEZ18_00850 [QFZ53455.1]
GH23 (1): FEZ18_02540 [QFZ53763.1]
GH23+CBM50+CBM50 (1): FEZ18_06380 [QFZ54447.1]
GH27 (1): FEZ18_00895 [QFZ53464.1]
GH29 (1): FEZ18_00845 [QFZ53454.1]
GH31 (1): FEZ18_06760 [QFZ54517.1]
GH33 (1): FEZ18_00905 [QFZ55957.1]
GH63 (1): FEZ18_00970 [QFZ53478.1]
GH65 (1): FEZ18_00390 [QFZ53369.1]
GH73+CBM50 (1): FEZ18_10200 [QFZ55139.1]
GH92 (2): FEZ18_00840 [QFZ53453.1]; FEZ18_00885 [QFZ53462.1]
GH109 (1): FEZ18_14390 [QFZ55907.1]
GH130 (2): FEZ18_00875 [QFZ53460.1]; FEZ18_11120 [QFZ55317.1]
GH171 (2): FEZ18_10975 [QFZ55288.1]; FEZ18_11545 [QFZ55392.1]
GT2 (13): FEZ18_13125 [QFZ55672.1]; FEZ18_14515 [QFZ55929.1]; FEZ18_04585 [QFZ54131.1]; FEZ18_06295 [QFZ54431.1]; FEZ18_02580 [QFZ53770.1]; FEZ18_02750 [QFZ53801.1]; FEZ18_03920 [QFZ54012.1]; FEZ18_04330 [QFZ54088.1]; FEZ18_13580 [QFZ55756.1]; FEZ18_13565 [QFZ55753.1]; FEZ18_13705 [QFZ55780.1]; FEZ18_04335 [QFZ54089.1]; FEZ18_00505 [QFZ53392.1]
GT4 (9): FEZ18_13595 [QFZ55759.1]; FEZ18_13575 [QFZ55755.1]; FEZ18_06285 [QFZ54429.1]; FEZ18_01090 (BshA) [QFZ53499.1]; FEZ18_11115 [QFZ55316.1]; FEZ18_06780 (GlgA) [QFZ54521.1]; FEZ18_00515 [QFZ53394.1]; FEZ18_13590 [QFZ55758.1]; FEZ18_11380 [QFZ55364.1]
GT5 (1): FEZ18_07610 (fragment) [QFZ54668.1]
GT9 (3): FEZ18_13065 [QFZ55660.1]; FEZ18_06230 [QFZ56010.1]; FEZ18_00490 [QFZ53389.1]
GT19 (1): FEZ18_03635 (LpxB) [QFZ53962.1]
GT28 (1): FEZ18_03560 (MurG) [QFZ53949.1]
GT30 (1): FEZ18_09740 [QFZ55053.1]
GT51 (4): FEZ18_06035 [QFZ54381.1]; FEZ18_03970 (PbpC) [QFZ54021.1]; FEZ18_07810 [QFZ54705.1]; FEZ18_06925 (MtgA) [QFZ54548.1]
GT113 (1): FEZ18_00495 [QFZ53390.1]
GT119 (2): FEZ18_02665 [QFZ53785.1]; FEZ18_03565 [QFZ53950.1]
GT121 (1): FEZ18_06280 [QFZ54428.1]
GTnc (2): FEZ18_02435 [QFZ53744.1]; FEZ18_14405 [QFZ55910.1]
CE4 (1): FEZ18_05325 [QFZ54251.1]
CE11 (1): FEZ18_13870 [QFZ55812.1]
CE14 (1): FEZ18_01745 (Bshb1) [QFZ53610.1]
CE20 (1): FEZ18_00900 [QFZ53465.1]
CBM48+GH13 (1): FEZ18_06765 (GlgB) [QFZ54518.1]
CBM50 (1): FEZ18_05085 (LysM) [QFZ54216.1]
CBM50+CBM50+CBM50 (1): FEZ18_11595 [QFZ55402.1]
CBM98+CBM48+GH13 (1): FEZ18_00430 [QFZ53377.1]